One subsystem of Prubens (Penicillium-GEMs), a genome-scale metabolic model of Penicillium rubens: 3 reactions and 4 genes.
The model file names no subsystems; reactions are grouped by the subsystem or pathway that their identifiers have in BiGG, VMH, KEGG or MetaCyc, so a group may be only a fragment of its pathway.

- H+ + GDP + alpha-D-mannose 1-phosphate <=> phosphate + GDP-alpha-D-mannose in the CCO-CYTOSOL. no name MANNPGUANYLTRANGDP-RXN, encoded by N7525_005625 [PCH_Pc22g06040].
- H2O + beta-D-fructose 2,6-bisphosphate => beta-D-fructose-2-phosphate + phosphate in the CCO-CYTOSOL. no name _3.1.3.54-RXN, encoded by N7525_000580 [PCH_Pc18g04190].
- NADP+ + D-mannitol <=> keto-D-fructose + H+ + NADPH in the CCO-CYTOSOL. no name MANNITOL-2-DEHYDROGENASE-NADP+-RXN, encoded by N7525_002366 [PCH_Pc12g00830] or N7525_006056 [PCH_Pc22g01350].

Genes: N7525_005625, N7525_000580, N7525_002366, N7525_006056

Subsystem: Fructose and mannose metabolism